Inorganic Ion Transport and Metabolism in Pseudooceanicola flagellatus CGMCC 1 12644
Subsystem of EMBL GEMs Pseudooceanicola flagellatus CGMCC 1 12644, a genome-scale metabolic model of Pseudooceanicola flagellatus CGMCC 1 12644. It holds 42 reactions and 31 genes.
The model file names no subsystems; reactions are grouped by the subsystem or pathway that their identifiers have in BiGG, VMH, KEGG or MetaCyc, so a group may be only a fragment of its pathway.

- Calcium [cytosol] + Sodium [periplasm] ⇌ Sodium [cytosol] + Calcium [periplasm]. Calcium / sodium antiporter (1:1), encoded by WP_084350414.1.
- H+ [cytosol] + 2 Chloride [periplasm] → 2 Chloride [cytosol] + H+ [periplasm]. Chloride transport out via proton antiport (2:1) (periplasm), no gene assigned.
- ATP [cytosol] + Cu2+ [cytosol] + H2O [cytosol] → ADP [cytosol] + H+ [cytosol] + Phosphate [cytosol] + Cu2+ [periplasm]. Copper (Cu+2) ABC transporter (periplasm) (EC 3.6.3.4), encoded by WP_084353344.1 or WP_084354031.1.
- Reduced FMN + Isethionic acid + O2 → FMN + Glycolaldehyde + H+ + H2O + Sulfite in the cytosol. FMNH2-dependent monooxygenase (EC 1.14.14.5), encoded by WP_084350388.1.
- Reduced FMN + Methanesulfonate + O2 → Formaldehyde + FMN + H+ + H2O + Sulfite in the cytosol. FMNH2-dependent monooxygenase (methanesulfonate) (EC 1.14.14.5), encoded by WP_084350388.1.
- Ethanesulfonate + Reduced FMN + O2 → Acetaldehyde + FMN + H+ + H2O + Sulfite in the cytosol. FMNH2-dependent monooxygenase (ethanesulfonate), encoded by WP_084350388.1.
- Butanesulfonate + Reduced FMN + O2 → Butanal + FMN + H+ + H2O + Sulfite in the cytosol. FMNH2-dependent monooxygenase (butanesulfonate) (EC 1.14.14.5), encoded by WP_084350388.1.
- Reduced FMN + O2 + Sulfoacetate → FMN + Glyoxylate + H+ + H2O + Sulfite in the cytosol. FMNH2-dependent monooxygenase (sulfoacetate), encoded by WP_084350388.1.
- ATP [cytosol] + H2O [cytosol] + Fe3+ [periplasm] → ADP [cytosol] + Fe3+ [cytosol] + H+ [cytosol] + Phosphate [cytosol]. Iron (III) transport via ABC system (periplasm to cytoplasm) (EC 3.6.3.30), encoded by WP_084353293.1 and WP_084353531.1 and WP_084354934.1.
- ATP [cytosol] + H2O [cytosol] + Fe-enterobactin [periplasm] → ADP [cytosol] + Fe-enterobactin [cytosol] + H+ [cytosol] + Phosphate [cytosol]. Fe-enterobactin transport via ABC system (periplasm) (EC 3.6.3.34), no gene assigned.
- 2 Fe-enterobactin + Reduced FMN → 2 Enterochelin + 2 Fe2+ + FMN + 2 H+ in the cytosol. Fe-enterobactin reduction (Fe(III)-unloading), no gene assigned.
- Fe2+ [cytosol] + H+ [periplasm] → H+ [cytosol] + Fe2+ [periplasm]. Iron (Fe+2) transport out via proton antiport (periplasm), encoded by WP_084353039.1.
- ATP [cytosol] + H2O [cytosol] + Fe2+ [periplasm] → ADP [cytosol] + Fe2+ [cytosol] + H+ [cytosol] + Phosphate [cytosol]. Iron (II) transport via ABC system (periplasm), encoded by WP_084352658.1.
- Enterochelin [periplasm] + H+ [periplasm] → H+ [cytosol] + Enterochelin [extracellular space]. Enterochelin transport (secretion periplasm), encoded by WP_084352113.1.
- ATP [cytosol] + H2O [cytosol] + Hg2+ [cytosol] → ADP [cytosol] + H+ [cytosol] + Phosphate [cytosol] + Hg2+ [periplasm]. Mercury (Hg+2) ABC transporter (periplasm), encoded by WP_084353344.1.
- Hg2+ [cytosol] + H+ [periplasm] → H+ [cytosol] + Hg2+ [periplasm]. Mercury (Hg+2) transport out via proton antiport (periplasm), encoded by WP_084353039.1.
- ATP [cytosol] + H2O [cytosol] + Magnesium [periplasm] → ADP [cytosol] + H+ [cytosol] + Magnesium [cytosol] + Phosphate [cytosol]. Magnesium (Mg+2) ABC transporter (ubtake, periplasm) (EC 3.6.3.2), encoded by WP_084353383.1 or WP_084353697.1.
- Mn2+ [cytosol] + H+ [periplasm] → H+ [cytosol] + Mn2+ [periplasm]. Manganese (Mn+2) transport out via proton antiport (periplasm), encoded by WP_084349785.1 or WP_084353039.1.
- ATP [cytosol] + H2O [cytosol] + Molybdate [periplasm] → ADP [cytosol] + H+ [cytosol] + Molybdate [cytosol] + Phosphate [cytosol]. Molybdate transport via ABC system (periplasm) (EC 3.6.3.29), encoded by WP_084353957.1 and WP_084353958.1 and WP_084354352.1.
- Sodium [cytosol] + H+ [periplasm] → H+ [cytosol] + Sodium [periplasm]. Sodium transport out via proton antiport (cytoplasm to periplasm), encoded by WP_084349868.1 or WP_084350280.1 or WP_084351317.1 or WP_084352585.1.
- Ammonium [periplasm] ⇌ Ammonium [cytosol]. Ammonia reversible transport (periplasm), spontaneous (no gene).
- ATP [cytosol] + H2O [cytosol] + Salmochelin-S4-Fe-III [periplasm] → ADP [cytosol] + H+ [cytosol] + Phosphate [cytosol] + Salmochelin-S4-Fe-III [cytosol]. Salmochelin S4 Fe III transport via ABC system periplasm, no gene assigned.
- Reduced FMN + 2 Salmochelin-S4-Fe-III → 2 Fe2+ + FMN + 2 H+ + 2 Salmochelin-S4 in the cytosol. Salmochelin S4 Fe III reduction Fe III unloading, no gene assigned.
- H+ [periplasm] + Salmochelin-S4 [periplasm] → H+ [cytosol] + Salmochelin-S4 [extracellular space]. Salmochelin S4 transport secretion periplasm, no gene assigned.
- ATP [cytosol] + H2O [cytosol] + Sulfate [periplasm] → ADP [cytosol] + H+ [cytosol] + Phosphate [cytosol] + Sulfate [cytosol]. Sulfate transport via ABC system (periplasm) (EC 3.6.3.25), encoded by WP_084353957.1 and WP_084353958.1 and WP_084354352.1.
- ATP [cytosol] + H2O [cytosol] + Thiosulfate [periplasm] → ADP [cytosol] + H+ [cytosol] + Phosphate [cytosol] + Thiosulfate [cytosol]. Thiosulfate transport via ABC system (periplasm) (EC 3.6.3.25), no gene assigned.
- ATP [cytosol] + Cadmium [cytosol] + H2O [cytosol] → ADP [cytosol] + H+ [cytosol] + Phosphate [cytosol] + Cadmium [periplasm]. Cadmium (Cd+2) ABC transporter (periplasm) (EC 3.6.3.46), encoded by WP_084353344.1.
- Cadmium [periplasm] → Cadmium [cytosol]. Cadmium (+2) transport in via permease (no H+), no gene assigned.
- Cadmium [cytosol] + H+ [periplasm] → H+ [cytosol] + Cadmium [periplasm]. Cadmium (Cd+2) transport out via proton antiport (periplasm), encoded by WP_084349785.1 or WP_084353039.1.
- ATP [cytosol] + Co2+ [cytosol] + H2O [cytosol] → ADP [cytosol] + H+ [cytosol] + Phosphate [cytosol] + Co2+ [periplasm]. Cobalt (Co+2) ABC transporter (periplasm), encoded by WP_084353344.1.
- ATP [cytosol] + H2O [cytosol] + Co2+ [periplasm] → ADP [cytosol] + Co2+ [cytosol] + H+ [cytosol] + Phosphate [cytosol]. Cobalt II transport via ABC system periplasm I, encoded by WP_084353915.1 and WP_084353917.1 and WP_084353918.1.
- Co2+ [cytosol] + H+ [periplasm] → H+ [cytosol] + Co2+ [periplasm]. Cobalt (Co+2) transport out via proton antiport (periplasm), encoded by WP_084349785.1 or WP_084353039.1.
- H+ [periplasm] + Potassium [periplasm] → H+ [cytosol] + Potassium [cytosol]. Potassium transport in via proton symport (periplasm), encoded by WP_084352664.1 or (WP_084352662.1 and WP_084352664.1).
- Potassium [cytosol] + H+ [periplasm] → H+ [cytosol] + Potassium [periplasm]. Potassium transport out via proton antiport (periplasm), encoded by WP_084349868.1 or WP_084352585.1 or WP_084353559.1 or WP_084354480.1.
- ATP [cytosol] + H2O [cytosol] + Nickel [cytosol] → ADP [cytosol] + H+ [cytosol] + Phosphate [cytosol] + Nickel [periplasm]. Nickle (Ni+2) ABC transporter (periplasm) (EC 3.6.3.24), encoded by WP_084353344.1.
- ATP [cytosol] + H2O [cytosol] + Nickel [periplasm] → ADP [cytosol] + H+ [cytosol] + Nickel [cytosol] + Phosphate [cytosol]. Nickel transport via ABC system (uptake, periplasm) (EC 3.6.3.24), encoded by WP_084353915.1 and WP_084353917.1 and WP_084353918.1.
- Nickel [cytosol] + H+ [periplasm] → H+ [cytosol] + Nickel [periplasm]. Nickle (Ni+2) transport out via proton antiport (periplasm), encoded by WP_084349785.1 or WP_084353039.1.
- H+ [periplasm] + Nitrite [periplasm] ⇌ H+ [cytosol] + Nitrite [cytosol]. Nitrite transport in via proton symport, reversible (periplasm), no gene assigned.
- Nitrite [cytosol] + Nitrate [periplasm] → Nitrate [cytosol] + Nitrite [periplasm]. Nitrate transport in via nitrite antiport (periplasm), encoded by WP_084353695.1.
- ATP [cytosol] + H2O [cytosol] + Zinc [cytosol] → ADP [cytosol] + H+ [cytosol] + Phosphate [cytosol] + Zinc [periplasm]. Zinc (Zn+2) ABC transporter, efflux (periplasm) (EC 3.6.3.5), encoded by WP_084353344.1.
- ATP [cytosol] + H2O [cytosol] + Zinc [periplasm] → ADP [cytosol] + H+ [cytosol] + Phosphate [cytosol] + Zinc [cytosol]. Zinc (Zn+2) transport via ABC system (periplasm) (EC 3.6.3.5), encoded by WP_084353254.1 and WP_084353255.1 and WP_084353257.1.
- Zinc [cytosol] + H+ [periplasm] → H+ [cytosol] + Zinc [periplasm]. Zinc (Zn+2) transport out via proton antiport (periplasm), encoded by WP_084349785.1 or WP_084353039.1.

Genes: WP_084350414.1, WP_084353344.1, WP_084349785.1, WP_084353039.1, WP_084353915.1, WP_084353917.1, WP_084353918.1, WP_084354031.1, WP_084350388.1, WP_084352658.1, WP_084353293.1, WP_084353531.1, WP_084354934.1, WP_084352113.1, WP_084352664.1, WP_084352662.1, WP_084349868.1, WP_084352585.1, WP_084353559.1, WP_084354480.1, WP_084353383.1, WP_084353697.1, WP_084353957.1, WP_084353958.1, WP_084354352.1, WP_084350280.1, WP_084351317.1, WP_084353695.1, WP_084353254.1, WP_084353255.1, WP_084353257.1